A KEGG organism pathway
Organism: Aeromonas veronii B565 (Prokaryotes > Bacteria > other Gammaproteobacteria > Aeromonas)
The steps and any description are KEGG's general ones. This genome's genes are matched to them by orthology.

Reaction sequence 1
1) D-Glucose 1-phosphate => dTDP-glucose. dTTP + D-Glucose 1-phosphate <=> Diphosphate + dTDP-glucose (R02328, EC 2.7.7.24). Catalysed by glucose-1-phosphate thymidylyltransferase: B565_1538.
2) dTDP-glucose => dTDP-4-oxo-6-deoxy-D-glucose. dTDP-glucose <=> dTDP-4-oxo-6-deoxy-D-glucose + H2O (R06513, EC 4.2.1.46). Catalysed by dTDP-glucose 4,6-dehydratase: B565_1536.
3) dTDP-4-oxo-6-deoxy-D-glucose <=> dTDP-4-dehydro-beta-L-rhamnose (R06514, EC 5.1.3.13). Catalysed by dTDP-4-dehydrorhamnose 3,5-epimerase: B565_1539.
4) dTDP-4-dehydro-beta-L-rhamnose => dTDP-L-rhamnose. dTDP-L-rhamnose + NADP+ <=> dTDP-4-dehydro-beta-L-rhamnose + NADPH + H+ (R02777, EC 1.1.1.133). Catalysed by dTDP-4-dehydrorhamnose reductase: B565_1537.

Name of this pathway: Polyketide sugar unit biosynthesis - Aeromonas veronii B565
KEGG pathway avr00523
Class: Metabolism > Metabolism of terpenoids and polyketides

Modules complete in this genome
dTDP-L-Rha biosynthesis, Glc-1P => dTDP-L-Rha (M00793)
